Protein homeostasis > ubiquitin-proteasome system > N-degron pathways > Pro/N-degron pathway > GID ubiquitination complex > component GID7
Salvia bowleyana, MapMan bin assignment (PLAZA 5.0)

Identifier: 19.2.1.3.1.7
Parent bin: Protein homeostasis > ubiquitin-proteasome system > N-degron pathways > Pro/N-degron pathway > GID ubiquitination complex

Genes assigned to this bin (3):
- SalBow4G2517
- SalBow6G3782
- SalBow7G0942
